MapMan bin: Protein translocation > nucleus > nucleocytoplasmic transport > nuclear pore complex (NPC) > outer ring > scaffold nucleoporin (ELYS)
Species: Solanum lycopersicum
Database: MapMan bin assignment (PLAZA 5.0)
Identifier: 23.5.1.1.1.10
Parent bin: Protein translocation > nucleus > nucleocytoplasmic transport > nuclear pore complex (NPC) > outer ring

Genes assigned to this bin (1):
- LOC100736471 (ubiquitin-protein ligase-like protein)
